A KEGG organism pathway
Organism: Geoalkalibacter subterraneus (Prokaryotes > Bacteria > Thermodesulfobacteriota > Geoalkalibacter)
Derived from the reference map by orthology, which does not show that the pathway is active here.

[Genes]
GSUB_04810: isocitrate dehydrogenase [K00031; EC 1.1.1.42]
GSUB_01505: catalase [K03781; EC 1.11.1.6]

Name of this pathway: Peroxisome - Geoalkalibacter subterraneus
KEGG pathway gsb04146
Class: Cellular Processes > Transport and catabolism
